Pathway: Vancomycin resistance - Sedimentibacter sp. zth1
KEGG pathway sedz01502
Organism: Sedimentibacter sp. zth1 (Prokaryotes > Bacteria > other Bacillota > Sedimentibacter)
Derived from the reference map by orthology, which does not show that the pathway is active here.
Class: Human Diseases > Drug resistance: antimicrobial

Genes
  JYG23_01930: D-alanine--D-alanine ligase [K01921; EC 6.3.2.4]
  alr (JYG23_10695): alanine racemase [K01775; EC 5.1.1.1]
  JYG23_01925: UDP-N-acetylmuramoyl-tripeptide--D-alanyl-D-alanine ligase [K01929; EC 6.3.2.10]
  JYG23_10720: UDP-N-acetylmuramoyl-tripeptide--D-alanyl-D-alanine ligase [K01929; EC 6.3.2.10]
  JYG23_01400: phospho-N-acetylmuramoyl-pentapeptide-transferase [K01000; EC 2.7.8.13]
  murG (JYG23_01415): undecaprenyldiphospho-muramoylpentapeptide beta-N-acetylglucosaminyltransferase [K02563; EC 2.4.1.227]
  JYG23_10725: D-alanine--D-alanine ligase [K18856; EC 6.3.2.35]
  JYG23_06375: M15 family metallopeptidase [K07260; EC 3.4.17.14]
  JYG23_04670: VanW family protein [K18346]
